Organism: Beta vulgaris subsp. vulgaris
Source: MapMan bin assignment (MapMan store resource 534)

Genes assigned to this bin (2):
- bv2_043590_hxmz
- bv5_123420_fmaa

MapMan bin: RNA processing > pre-RNA splicing > spliceosome assembly and disassembly > RNA helicase activities > RNA helicase (Brr2)
Identifier: 16.1.5.1.3
Parent bin: RNA processing > pre-RNA splicing > spliceosome assembly and disassembly > RNA helicase activities
